Organism: Secale cereale
Source: MapMan bin assignment (PLAZA 5.0)

Genes assigned to this bin (3):
- GWHGASIY030199
- GWHGASIY029735
- GWHGASIY030200

MapMan bin: RNA biosynthesis > RNA polymerase II-dependent transcription > transcription co-activation > MEDIATOR complex > regulatory kinase module > component MED12
Identifier: 15.3.4.4.4.1
Parent bin: RNA biosynthesis > RNA polymerase II-dependent transcription > transcription co-activation > MEDIATOR complex > regulatory kinase module
